One subsystem of AGORA2 Atopobium parvulum DSM 20469, a genome-scale metabolic model of Atopobium parvulum DSM 20469, version 2.01: 8 reactions and 11 genes.

reaction | equation | compartment | EC | gene rule | PMID
Carbamoyl-Phosphate Synthase (Glutamine-Hydrolysing) | 2 ATP + L-glutamine + H2O + Bicarbonate → 2 ADP + Carbamoyl phosphate + L-glutamate + 2 H+ + phosphate | cytosol | 6.3.5.5 | 521095.6.592_4.peg or 521095.6.593_1.peg | -
aspartate carbamoyltransferase | L-aspartate + Carbamoyl phosphate → N-Carbamoyl-L-aspartate + H+ + phosphate | cytosol | 2.1.3.2 | 521095.6.789_5.peg | -
Dihydroorotase | (S)-dihydroorotate + H2O ⇌ N-Carbamoyl-L-aspartate + H+ | cytosol | 3.5.2.3 | 521095.6.788_6.peg | -
CTP Synthase (Glutamine) | ATP + L-glutamine + H2O + UTP → ADP + CTP + L-glutamate + 2 H+ + phosphate | cytosol | 6.3.4.2 | 521095.6.468_19.peg | -
Orotidine-5-phosphate pyrophosphate phosphoribosyltransferase | Orotate + 5-Phospho-alpha-D-ribose 1-diphosphate → Orotidine 5-phosphate + Diphosphate | cytosol | 2.4.2.10 | 521095.6.363_13.peg | -
Orotidine-5-Phosphate Decarboxylase | H+ + Orotidine 5-phosphate → CO2 + UMP | cytosol | 4.1.1.23 | 521095.6.785_14.peg | -
thymidine kinase GTPThymidine | GTP + Thymidine → dTMP + GDP + H+ | cytosol | 2.7.1.21 | - | -
yUMP synthetase | alpha-D-Ribose 5-phosphate + uracil ⇌ H2O + Pseudouridine 5-phosphate | cytosol | 4.2.1.70 | (g.1956.peg.1242 and g.1956.peg.322) or (unknown gene and g.1956.peg.459 and g.1956.peg.1163 and unknown genes | -

Genes: 521095.6.789_5.peg, 521095.6.592_4.peg, 521095.6.593_1.peg, 521095.6.468_19.peg, 521095.6.788_6.peg, 521095.6.785_14.peg, 521095.6.363_13.peg, g.1956.peg.1242, g.1956.peg.322, g.1956.peg.459, g.1956.peg.1163

Subsystem: Pyrimidine synthesis